Peptidoglycan recycling in Roseovarius mucosus

Class: Cell wall biogenesis. Proteins placed by automatic annotation (unreviewed entries).

Member: anhydro-N-acetylmuramic acid kinase (EC 2.7.1.170). Genes: anmK (ROSMUCSMR3_00341, A0A1V0RJ90)
  1,6-anhydro-N-acetyl-beta-muramate + ATP + H2O = N-acetyl-D-muramate 6-phosphate + ADP + H(+) [RHEA:24952]
